Organism: Cognatundibacterium oligocarboniphilum. Proteins placed by automatic annotation (unreviewed entries).

Member: tRNA (guanine(46)-N(7))-methyltransferase (EC 2.1.1.33). Genes: trmB (HV832_11955, A0A850QR62)
  guanosine(46) in tRNA + S-adenosyl-L-methionine = N(7)-methylguanosine(46) in tRNA + S-adenosyl-L-homocysteine [RHEA:42708]

Pathway: N(7)-methylguanine-tRNA biosynthesis (trna modification) in Cognatundibacterium oligocarboniphilum.
